Pathway: Arginine and proline metabolism - Agaricus bisporus var. burnettii JB137-S8
KEGG pathway abp00330
Organism: Agaricus bisporus var. burnettii JB137-S8 (Eukaryotes > Fungi > Basidiomycetes > Agaricomycetes)
Projected from a reference pathway through KEGG orthologs, so not all of it need apply to this organism.
Class: Metabolism > Amino acid metabolism

Proline metabolism (module M00972, complete in this genome):
1) L-Ornithine <=> L-Glutamate 5-semialdehyde. L-Ornithine + 2-Oxoglutarate <=> L-Glutamate 5-semialdehyde + L-Glutamate (R00667, EC 2.6.1.13). Catalysed by ornithine--oxo-acid transaminase: AGABI1DRAFT_116408 (AGABI1DRAFT116408).
2) L-Glutamate 5-semialdehyde <=> (S)-1-Pyrroline-5-carboxylate. L-Glutamate 5-semialdehyde <=> (S)-1-Pyrroline-5-carboxylate + H2O (R03314). Non-enzymatic.
3) (S)-1-Pyrroline-5-carboxylate <=> L-Proline. L-Proline + NAD+ <=> (S)-1-Pyrroline-5-carboxylate + NADH + H+ (R01248, EC 1.5.1.2). Catalysed by pyrroline-5-carboxylate reductase: AGABI1DRAFT_34400 (AGABI1DRAFT34400). Alternatively: L-Proline + NADP+ <=> (S)-1-Pyrroline-5-carboxylate + NADPH + H+ (R01251, EC 1.5.1.2). Catalysed by pyrroline-5-carboxylate reductase: AGABI1DRAFT_34400.
4) L-Proline => (S)-1-Pyrroline-5-carboxylate. L-Proline + Quinone <=> (S)-1-Pyrroline-5-carboxylate + Hydroquinone (R01253, EC 1.5.5.2). Catalysed by proline dehydrogenase: AGABI1DRAFT_86810 (AGABI1DRAFT86810).

Proline biosynthesis, glutamate => proline (module M00015, complete in this genome):
1) L-Glutamate => L-Glutamyl 5-phosphate. ATP + L-Glutamate <=> ADP + L-Glutamyl 5-phosphate (R00239, EC 2.7.2.11). Catalysed by glutamate 5-kinase: AGABI1DRAFT_34186 (AGABI1DRAFT34186).
2) L-Glutamyl 5-phosphate => L-Glutamate 5-semialdehyde. L-Glutamate 5-semialdehyde + Orthophosphate + NADP+ <=> L-Glutamyl 5-phosphate + NADPH + H+ (R03313, EC 1.2.1.41). Catalysed by glutamate-5-semialdehyde dehydrogenase: AGABI1DRAFT_69985 (AGABI1DRAFT69985).
3) L-Glutamate 5-semialdehyde <=> (S)-1-Pyrroline-5-carboxylate. L-Glutamate 5-semialdehyde <=> (S)-1-Pyrroline-5-carboxylate + H2O (R03314). Non-enzymatic.
4) (S)-1-Pyrroline-5-carboxylate <=> L-Proline. Reaction R01251 (AGABI1DRAFT_34400), as in step 3 of module M00972.

Polyamine biosynthesis, arginine => ornithine => putrescine (module M00134, complete in this genome):
1) L-Arginine => L-Ornithine. L-Arginine + H2O <=> L-Ornithine + Urea (R00551, EC 3.5.3.1). Catalysed by arginase: AGABI1DRAFT_111179 (AGABI1DRAFT111179).
2) L-Ornithine => Putrescine. L-Ornithine <=> Putrescine + CO2 (R00670, EC 4.1.1.17). Catalysed by ornithine decarboxylase: AGABI1DRAFT_110011 (AGABI1DRAFT110011).

Further reactions:
  S-Adenosyl-L-methionine => S-Adenosylmethioninamine. S-Adenosyl-L-methionine + H+ <=> S-Adenosylmethioninamine + CO2 (R00178, EC 4.1.1.50). Catalysed by S-adenosylmethionine decarboxylase: AGABI1DRAFT_105782 (AGABI1DRAFT105782).
  S-Adenosylmethioninamine + Putrescine => Spermidine. S-Adenosylmethioninamine + Putrescine <=> 5'-Methylthioadenosine + Spermidine (R01920, EC 2.5.1.16). Catalysed by spermidine synthase / saccharopine dehydrogenase (NADP+, L-glutamate-forming): AGABI1DRAFT_64147 (AGABI1DRAFT64147).
  N4-Acetylaminobutanal => 4-Acetamidobutanoate. N4-Acetylaminobutanal + NAD+ + H2O <=> 4-Acetamidobutanoate + NADH + H+ (R05050, EC 1.2.1.3). Catalysed by aldehyde dehydrogenase (NAD+): AGABI1DRAFT_108032 (AGABI1DRAFT108032), AGABI1DRAFT_108035 (AGABI1DRAFT108035), AGABI1DRAFT_115102 (AGABI1DRAFT115102), AGABI1DRAFT_116737 (AGABI1DRAFT116737), AGABI1DRAFT_130198 (AGABI1DRAFT130198), AGABI1DRAFT_34305 (AGABI1DRAFT34305), AGABI1DRAFT_35744 (AGABI1DRAFT35744), AGABI1DRAFT_36322 (AGABI1DRAFT36322), AGABI1DRAFT_46604 (AGABI1DRAFT46604), AGABI1DRAFT_46701 (AGABI1DRAFT46701), AGABI1DRAFT_47374 (AGABI1DRAFT47374), AGABI1DRAFT_61598 (AGABI1DRAFT61598), AGABI1DRAFT_80727 (AGABI1DRAFT80727), AGABI1DRAFT_84828 (AGABI1DRAFT84828), AGABI1DRAFT_86450 (AGABI1DRAFT86450); aldehyde dehydrogenase family 7 member A1: AGABI1DRAFT_114711 (AGABI1DRAFT114711).
  L-Glutamate 5-semialdehyde => L-Glutamate. L-Glutamate 5-semialdehyde + NADP+ + H2O <=> L-Glutamate + NADPH + H+ (R13148, EC 1.2.1.88). Catalysed by 1-pyrroline-5-carboxylate dehydrogenase: AGABI1DRAFT_113106 (AGABI1DRAFT113106).
  4-Guanidinobutanamide => 4-Guanidinobutanoate. 4-Guanidinobutanamide + H2O <=> 4-Guanidinobutanoate + Ammonia (R03180, EC 3.5.1.4). Catalysed by amidase: AGABI1DRAFT_112120 (AGABI1DRAFT112120), AGABI1DRAFT_75759 (AGABI1DRAFT75759).
  4-Aminobutyraldehyde => 4-Aminobutanoate. 4-Aminobutyraldehyde + NADP+ + H2O <=> 4-Aminobutanoate + NADPH + H+ (R01986, EC 1.2.1.3). Catalysed by aldehyde dehydrogenase (NAD+): AGABI1DRAFT_108032, AGABI1DRAFT_108035, AGABI1DRAFT_115102, AGABI1DRAFT_116737, AGABI1DRAFT_130198, AGABI1DRAFT_34305, AGABI1DRAFT_35744, AGABI1DRAFT_36322, AGABI1DRAFT_46604, AGABI1DRAFT_46701, AGABI1DRAFT_47374, AGABI1DRAFT_61598, AGABI1DRAFT_80727, AGABI1DRAFT_84828, AGABI1DRAFT_86450; aldehyde dehydrogenase family 7 member A1: AGABI1DRAFT_114711.
  4-Aminobutyraldehyde => 4-Aminobutanoate. 4-Aminobutyraldehyde + NAD+ + H2O <=> 4-Aminobutanoate + NADH + H+ (R02549, EC 1.2.1.3). Catalysed by aldehyde dehydrogenase (NAD+): AGABI1DRAFT_108032, AGABI1DRAFT_108035, AGABI1DRAFT_115102, AGABI1DRAFT_116737, AGABI1DRAFT_130198, AGABI1DRAFT_34305, AGABI1DRAFT_35744, AGABI1DRAFT_36322, AGABI1DRAFT_46604, AGABI1DRAFT_46701, AGABI1DRAFT_47374, AGABI1DRAFT_61598, AGABI1DRAFT_80727, AGABI1DRAFT_84828, AGABI1DRAFT_86450; aldehyde dehydrogenase family 7 member A1: AGABI1DRAFT_114711.
  L-Glutamate 5-semialdehyde => L-Glutamate. L-Glutamate 5-semialdehyde + NAD+ + H2O <=> L-Glutamate + NADH + H+ (R00245, EC 1.2.1.88). Catalysed by 1-pyrroline-5-carboxylate dehydrogenase: AGABI1DRAFT_113106.
  (S)-1-Pyrroline-5-carboxylate => L-Glutamate. (S)-1-Pyrroline-5-carboxylate + NAD+ + 2 H2O <=> L-Glutamate + NADH + H+ (R00707, EC 1.2.1.88). Catalysed by 1-pyrroline-5-carboxylate dehydrogenase: AGABI1DRAFT_113106.
  L-1-Pyrroline-3-hydroxy-5-carboxylate => Hydroxyproline. Hydroxyproline + NAD+ <=> L-1-Pyrroline-3-hydroxy-5-carboxylate + NADH + H+ (R03291, EC 1.5.1.2). Catalysed by pyrroline-5-carboxylate reductase: AGABI1DRAFT_34400.
  L-1-Pyrroline-3-hydroxy-5-carboxylate => Hydroxyproline. Hydroxyproline + NADP+ <=> L-1-Pyrroline-3-hydroxy-5-carboxylate + NADPH + H+ (R03293, EC 1.5.1.2). Catalysed by pyrroline-5-carboxylate reductase: AGABI1DRAFT_34400.
  L-4-Hydroxyglutamate semialdehyde => L-erythro-4-Hydroxyglutamate. L-erythro-4-Hydroxyglutamate + NADH + H+ <=> L-4-Hydroxyglutamate semialdehyde + NAD+ + H2O (R05051, EC 1.2.1.88). Catalysed by 1-pyrroline-5-carboxylate dehydrogenase: AGABI1DRAFT_113106.
  L-erythro-4-Hydroxyglutamate => (4R)-4-Hydroxy-2-oxoglutarate. L-erythro-4-Hydroxyglutamate + 2-Oxoglutarate <=> (4R)-4-Hydroxy-2-oxoglutarate + L-Glutamate (R05052, EC 2.6.1.1). Catalysed by aspartate aminotransferase, cytoplasmic: AGABI1DRAFT_111350 (AGABI1DRAFT111350); aspartate aminotransferase, mitochondrial: AGABI1DRAFT_110435 (AGABI1DRAFT110435).
  (4R)-4-Hydroxy-2-oxoglutarate => Glyoxylate + Pyruvate. (4R)-4-Hydroxy-2-oxoglutarate <=> Pyruvate + Glyoxylate (R00471, EC 4.1.3.16). Catalysed by 4-hydroxy-2-oxoglutarate aldolase: AGABI1DRAFT_111212 (AGABI1DRAFT111212), AGABI1DRAFT_114952 (AGABI1DRAFT114952).
  L-1-Pyrroline-3-hydroxy-5-carboxylate => L-erythro-4-Hydroxyglutamate. L-1-Pyrroline-3-hydroxy-5-carboxylate + NAD+ + 2 H2O <=> L-erythro-4-Hydroxyglutamate + NADH + H+ (R04444, EC 1.2.1.88). Catalysed by 1-pyrroline-5-carboxylate dehydrogenase: AGABI1DRAFT_113106.
  L-1-Pyrroline-3-hydroxy-5-carboxylate => L-erythro-4-Hydroxyglutamate. L-1-Pyrroline-3-hydroxy-5-carboxylate + NADP+ + 2 H2O <=> L-erythro-4-Hydroxyglutamate + NADPH + H+ (R04445, EC 1.2.1.88). Catalysed by 1-pyrroline-5-carboxylate dehydrogenase: AGABI1DRAFT_113106.
  D-Proline => 1-Pyrroline-2-carboxylate. D-Proline + Oxygen <=> 1-Pyrroline-2-carboxylate + Hydrogen peroxide (R02894, EC 1.4.3.3). Catalysed by D-amino-acid oxidase: AGABI1DRAFT_108801 (AGABI1DRAFT108801), AGABI1DRAFT_78624 (AGABI1DRAFT78624).
  Peptide => L-Proline. Peptide + H2O <=> L-Proline + Peptide (R00135, EC 3.4.11.5). Catalysed by proline iminopeptidase: AGABI1DRAFT_114385 (AGABI1DRAFT114385), AGABI1DRAFT_121250 (AGABI1DRAFT121250), AGABI1DRAFT_129144 (AGABI1DRAFT129144); cytosol aminopeptidase: AGABI1DRAFT_82052 (AGABI1DRAFT82052), AGABI1DRAFT_98139 (AGABI1DRAFT98139).

Other genes on the map:
  AGABI1DRAFT_117608 (AGABI1DRAFT117608): hypothetical protein [K25365; EC 3.5.3.7, 3.5.3.10]

Modules complete in this genome:
  Polyamine biosynthesis, arginine => ornithine => putrescine (M00134)
  Proline biosynthesis, glutamate => proline (M00015)
  Proline degradation, proline => glutamate (M00970)
  Proline metabolism (M00972)
